# glycolysis > plastid branch > phosphoglucomutase (PGM);glycolysis > cytosolic branch

Organism: Chlamydomonas reinhardtii
Source: MapMan bin assignment (MapMan 3, JGI v5.5)

glycolysis > plastid branch > phosphoglucomutase (PGM);glycolysis > cytosolic branch > phosphoglucomutase (PGM) (2):
CHLRE_03g144707v5, CHLRE_06g278210v5

Parent bin: glycolysis > plastid branch > phosphoglucomutase (PGM);glycolysis
Child terms with annotated genes: glycolysis > plastid branch > phosphoglucomutase (PGM);glycolysis > cytosolic branch > phosphoglucomutase (PGM) (2)
